Spermidine biosynthesis

Organism: Chara braunii
Source: Plant Reactome R-CBA-1119343; GO: spermidine biosynthetic process (GO:0008295)

Inferred computationally, by protein orthology, from the curated rice pathway; names of forms and residue numbers follow that pathway's proteins.

Part of: Amine and polyamine biosynthesis

Steps in order:

Step 1: Adenosylmethionine decarboxylase
Reaction: AdoMet → CO2 + dc-AdoMet
Compartment: cytosol
Catalyst: CBR_g72657, adenosylmethionine decarboxylase activity (EC 4.1.1.50)
Where:
  AdoMet = S-adenosyl-L-methionine zwitterion
  dc-AdoMet = S-adenosylmethioninaminium
Leads to: step 2
Leads on, in another pathway, to: Spermine synthase (in Spermine biosynthesis)

Step 2: Spermidine synthase
Reaction: Putrescine + dc-AdoMet → MTAD + SPM
Compartment: cytosol
Catalyst: Homologues of spermidine synthase (LOC_OS06G33710.1), spermidine synthase activity (EC 2.5.1.16)
Where:
  Putrescine = 1,4-butanediammonium
  MTAD = 5'-S-methyl-5'-thioadenosine
  SPM = spermidine(3+)
  Homologues of spermidine synthase (LOC_OS06G33710.1) = any of CBR_g45375, CBR_g36980

Genes (3): CBR_g36980, CBR_g45375, CBR_g72657